# Cell division > meiotic recombination > meiotic crossover > class I interference-sensitive crossover pathway > SHOC1-PTD heterodimer > component PTD

Organism: Glycine max
Source: MapMan bin assignment (MapMan store resource 533)

Genes assigned to this bin (2):
- LOC100780115 (protein PARTING DANCERS)
- LOC100786486 (protein PARTING DANCERS)

Identifier: 13.3.5.1.5.1
Parent bin: Cell division > meiotic recombination > meiotic crossover > class I interference-sensitive crossover pathway > SHOC1-PTD heterodimer
